Pyruvate metabolism in Leuconostoc argentinum KCTC 3773
Subsystem of AGORA2 Leuconostoc argentinum KCTC 3773, a genome-scale metabolic model of Leuconostoc argentinum KCTC 3773, version 2.01. It holds 15 reactions and 17 genes.
Reactions are grouped by the subsystem they have in other AGORA2 strains.

1. acetaldehyde dehydrogenase (acetylating) (ACALD), EC 1.2.1.10
   Acetaldehyde + CoA + NAD+ ⇌ Acetyl-CoA + H+ + NADH  (cytoplasm)
   Genes: g.28083.CDS.32

2. Acetyl-CoA:carbon-dioxide ligase (ADP-forming) (ACCOACL), EC 6.4.1.2
   Acetyl-CoA + Carboxybiotin-carboxyl-carrier protein → Holocarboxylase (biotin covalent bound to Lys residue of apoC) + Malonyl-CoA  (cytoplasm)
   Genes: g.28083.CDS.1353 and g.28083.CDS.1200

3. phosphotransacetylase (PTAr), EC 2.3.1.8
   Acetyl-CoA + phosphate ⇌ Acetyl phosphate + CoA  (cytoplasm)
   Genes: g.28083.CDS.1737 or g.28083.CDS.1567

4. acetate kinase (ACKr), EC 2.7.2.1
   Acetate + ATP ⇌ Acetyl phosphate + ADP  (cytoplasm)
   Genes: g.28083.CDS.1162 or g.28083.CDS.1469

5. acetoin dehydrogenase (ACTD), EC 1.1.1.5
   (R)-Acetoin + NAD+ → Diacetyl + H+ + NADH  (cytoplasm)
   Genes: g.28083.CDS.154

6. alcohol dehydrogenase (glycerol) (ALCD19), EC 1.1.1.1
   D-Glyceraldehyde + H+ + NADH ⇌ Glycerol + NAD+  (cytoplasm)
   Genes: g.28083.CDS.657 or g.28083.CDS.32

7. alcohol dehydrogenase (butanol) (ALCD4), EC 1.1.1.-
   butanol + NAD+ ⇌ Butanal + H+ + NADH  (cytoplasm)
   Genes: unknown gene and g.28083.CDS.49

8. D-Lactate dehydrogenase irreversible (D_LACD), EC 1.1.2.4, 1.1.2.5
   2 Ferricytochrome c + D-lactate → 2 Ferrocytochrome C + 2 H+ + Pyruvate  (cytoplasm)
   Genes: g.28083.CDS.135 or g.28083.CDS.1019 or g.28083.CDS.930 or g.28083.CDS.832

9. D-Lactate Dehydrogenase (LDH_D), EC 1.1.1.28
   D-lactate + NAD+ ⇌ H+ + NADH + Pyruvate  (cytoplasm)
   Genes: g.28083.CDS.1019 or g.28083.CDS.135 or g.28083.CDS.930 or g.28083.CDS.832 or g.28083.CDS.832 or g.28083.CDS.930 or g.28083.CDS.135 or g.28083.CDS.1019

10. pyruvate oxidase (PYROX), EC 1.2.3.3
   H+ + O2 + phosphate + Pyruvate → Acetyl phosphate + CO2 + Hydrogen peroxide  (cytoplasm)
   Genes: g.28083.CDS.1431

11. D-lactate dehydrogenase (LDH_D2), EC 1.1.2.4
   D-lactate + Ubiquinone-8 → Pyruvate + Ubiquinol-8  (cytoplasm)
   Genes: g.28083.CDS.930 or g.28083.CDS.135 or g.28083.CDS.1019 or g.28083.CDS.832

12. L-Lactate dehydrogenase, irreversible (L_LACD)
   2 Ferricytochrome c + L-lactate → 2 Ferrocytochrome C + 2 H+ + Pyruvate  (cytoplasm)
   Genes: g.28083.CDS.1227

13. L-Lactate dehydrogenase (ubiquinone) (L_LACD2), EC 1.1.2.3
   L-lactate + Ubiquinone-8 → Pyruvate + Ubiquinol-8  (cytoplasm)
   Genes: g.28083.CDS.1227

14. L-Lactate dehydrogenase (menaquinone) (L_LACD3), EC 1.1.2.3
   L-lactate + Menaquinone 8 → Menaquinol 8 + Pyruvate  (cytoplasm)
   Genes: g.28083.CDS.1227

15. phosphoenolpyruvate carboxylase, reversible (PPCr), EC 4.1.1.31
   H+ + Oxaloacetate + phosphate ⇌ CO2 + H2O + Phosphoenolpyruvate  (cytoplasm)
   Genes: g.28083.CDS.218

Genes: g.28083.CDS.32, g.28083.CDS.1353, g.28083.CDS.1200, g.28083.CDS.1162, g.28083.CDS.1469, g.28083.CDS.154, g.28083.CDS.657, g.28083.CDS.49, g.28083.CDS.135, g.28083.CDS.1019, g.28083.CDS.930, g.28083.CDS.832, g.28083.CDS.1227, g.28083.CDS.218, g.28083.CDS.1737, g.28083.CDS.1567, g.28083.CDS.1431